280871.6 (emmamglass/ProbioticsAndWomensHealth): Butanoate metabolism
Organism: Mycolicibacterium llatzerense
8 reactions and 19 genes.
The model file names no subsystems; reactions are grouped by the subsystem or pathway that their identifiers have in BiGG, VMH, KEGG or MetaCyc, so a group may be only a fragment of its pathway.
Identifiers like mft:XA26_08860 are KEGG genes, often of other species, which seem to stand in for this genome's matching genes.

- Butanal + NAD + CoA ⇌ NADH + H+ + Butyryl-CoA in the cytosol. butanal dehydrogenase (EC 1.2.1.10, 1.2.1.57, 1.2.1.87), encoded by mft:XA26_08860 or mll:B1R94_19670 or mdu:MDUV_31790.
- Phosphate + Butyryl-CoA ⇌ Butanoylphosphate + CoA in the cytosol. Butanoyl-Coa:Phosphate Butanoyltransferase (EC 2.3.1.19), encoded by gbm:Gbem_3151.
- (S,S)-2,3-Butanediol + NAD ⇌ NADH + H+ + ACTN in the cytosol. (S,S)-Butane-2,3-diol:NAD+ oxidoreductase (EC 1.1.1.76), encoded by nov:TQ38_027075 or mtim:DIR46_04435 or sphr:BSY17_3782 or kus:B9G99_15980 or mvq:MYVA_3599 or amyy:YIM_25895 or mcb:Mycch_0567.
- ACTN + NAD ⇌ DTYL + NADH + H+ in the cytosol. Acetoin:NAD+ oxidoreductase (EC 1.1.1.-, 1.1.1.304, 1.1.1.5), encoded by nov:TQ38_027075 or mtim:DIR46_04435 or sphr:BSY17_3782 or kus:B9G99_15980 or mvq:MYVA_3599 or amyy:YIM_25895 or mcb:Mycch_0567.
- (-)-acetoin + NAD ⇌ NADH + H+ + DTYL in the cytosol. (R)-Acetoin:NAD+ oxidoreductase (EC 1.1.1.303), encoded by mva:Mvan_0788 or rha:RHA1_ro10267 or mft:XA26_26550 or amyy:YIM_25895 or mcb:Mycch_0567.
- BDOH + NAD ⇌ NADH + H+ + ACTN in the cytosol. (R,R)-Butane-2,3-diol:NAD+ oxidoreductase (EC 1.1.1.4), encoded by mva:Mvan_0788 or rha:RHA1_ro10267 or mft:XA26_26550 or amyy:YIM_25895 or mcb:Mycch_0567.
- 4-Hydroxybutanoate + Acetyl-CoA ⇌ 4-Hydroxybutyryl-CoA + Acetate in the cytosol. RXN-8889 (EC 2.8.3.-), encoded by sals:SLNWT_0068 or dal:Dalk_4382 or cbei:LF65_02415.
- (S)-2-Hydroxyglutarate + Acetyl-CoA ⇌ 2-Hydroxyglutaryl-CoA + Acetate in the cytosol. (E)-Glutaconate CoA-transferase (EC 2.8.3.12), encoded by sini:GT972_08450 or mgo:AFA91_10780.